MapMan bin: RNA processing > messenger ribonucleoparticle (mRNP) export > TREX/THO mRNP trafficking complex > UAP56-associated mRNA export factor (MOS11)
Species: Olea europaea
Database: MapMan bin assignment (PLAZA 5.0)
Identifier: 16.10.1.4
Parent bin: RNA processing > messenger ribonucleoparticle (mRNP) export > TREX/THO mRNP trafficking complex

Genes assigned to this bin (4):
Oeu018367.1, Oeu026075.1, Oeu033071.1, Oeu060068.2
